L-histidine biosynthesis in Brevundimonas abyssalis TAR-001

Class: Amino-acid biosynthesis. Proteins placed by automatic annotation (unreviewed entries).

Sub-pathway: L-histidine from 5-phospho-alpha-D-ribose 1-diphosphate
Step 1 of 9: ATP phosphoribosyltransferase (EC 2.4.2.17). Genes: hisG (MBEBAB_2315, A0A8E0NCZ2)
  1-(5-phospho-beta-D-ribosyl)-ATP + diphosphate = 5-phospho-alpha-D-ribose 1-diphosphate + ATP [RHEA:18473]
Step 3 of 9: phosphoribosyl-AMP cyclohydrolase (EC 3.5.4.19); phosphoribosyl-ATP diphosphatase (EC 3.6.1.31). Genes: hisI (MBEBAB_2309, A0A8E0NCV5)
  1-(5-phospho-beta-D-ribosyl)-5'-AMP + H2O = 1-(5-phospho-beta-D-ribosyl)-5-[(5-phospho-beta-D-ribosylamino)methylideneamino]imidazole-4-carboxamide [RHEA:20049]
  1-(5-phospho-beta-D-ribosyl)-ATP + H2O = 1-(5-phospho-beta-D-ribosyl)-5'-AMP + diphosphate + H(+) [RHEA:22828]
Step 4 of 9: 1-(5-phosphoribosyl)-5-[(5-phosphoribosylamino)methylideneamino]imidazole-4-carboxamide isomerase (EC 5.3.1.16). Genes: hisA (MBEBAB_2311, A0A8E0ND01)
  1-(5-phospho-beta-D-ribosyl)-5-[(5-phospho-beta-D-ribosylamino)methylideneamino]imidazole-4-carboxamide = 5-[(5-phospho-1-deoxy-D-ribulos-1-ylimino)methylamino]-1-(5-phospho-beta-D-ribosyl)imidazole-4-carboxamide [RHEA:15469]
Step 5 of 9: imidazole glycerol-phosphate synthase (EC 4.3.2.10). Genes: hisF (MBEBAB_2310, A0A8E0NCV8)
  5-[(5-phospho-1-deoxy-D-ribulos-1-ylimino)methylamino]-1-(5-phospho-beta-D-ribosyl)imidazole-4-carboxamide + L-glutamine = D-erythro-1-(imidazol-4-yl)glycerol 3-phosphate + 5-amino-1-(5-phospho-beta-D-ribosyl)imidazole-4-carboxamide + L-glutamate + H(+) [RHEA:24793]
Step 5 of 9: imidazole glycerol-phosphate synthase (EC 4.3.2.10); glutaminase (EC 3.5.1.2). Genes: hisH (MBEBAB_2312, A0A8E0NCW6)
  5-[(5-phospho-1-deoxy-D-ribulos-1-ylimino)methylamino]-1-(5-phospho-beta-D-ribosyl)imidazole-4-carboxamide + L-glutamine = D-erythro-1-(imidazol-4-yl)glycerol 3-phosphate + 5-amino-1-(5-phospho-beta-D-ribosyl)imidazole-4-carboxamide + L-glutamate + H(+) [RHEA:24793]
  L-glutamine + H2O = L-glutamate + NH4(+) [RHEA:15889]
Step 6 of 9: imidazoleglycerol-phosphate dehydratase (EC 4.2.1.19). Genes: hisB (MBEBAB_2313, A0A8E0NCV6)
  D-erythro-1-(imidazol-4-yl)glycerol 3-phosphate = 3-(imidazol-4-yl)-2-oxopropyl phosphate + H2O [RHEA:11040]
Step 7 of 9: histidinol-phosphate transaminase (EC 2.6.1.9). Genes: hisC (MBEBAB_0066, A0A8E0KGN4)
  L-histidinol phosphate + 2-oxoglutarate = 3-(imidazol-4-yl)-2-oxopropyl phosphate + L-glutamate [RHEA:23744]
Step 9 of 9: histidinol dehydrogenase (EC 1.1.1.23). Genes: hisD (MBEBAB_2314, A0A8E0ND20)
  L-histidinol + 2 NAD(+) + H2O = L-histidine + 2 NADH + 3 H(+) [RHEA:20641]
